L-histidine biosynthesis in Nonomuraea maritima

Class: Amino-acid biosynthesis. Proteins placed by automatic annotation (unreviewed entries).

Sub-pathway: L-histidine from 5-phospho-alpha-D-ribose 1-diphosphate
Step 1 of 9: ATP phosphoribosyltransferase (EC 2.4.2.17). Genes: hisG (SAMN05421874_10881, A0A1G9CFP4)
  1-(5-phospho-beta-D-ribosyl)-ATP + diphosphate = 5-phospho-alpha-D-ribose 1-diphosphate + ATP [RHEA:18473]
Step 2 of 9: phosphoribosyl-ATP diphosphatase (EC 3.6.1.31). Genes: hisE (SAMN05421874_10880, A0A1G9CEY0)
  1-(5-phospho-beta-D-ribosyl)-ATP + H2O = 1-(5-phospho-beta-D-ribosyl)-5'-AMP + diphosphate + H(+) [RHEA:22828]
Step 3 of 9: phosphoribosyl-AMP cyclohydrolase (EC 3.5.4.19); phosphoribosyl-ATP diphosphatase (EC 3.6.1.31). Genes: hisI (SAMN05421874_1163, A0A1G9HEL9)
  1-(5-phospho-beta-D-ribosyl)-5'-AMP + H2O = 1-(5-phospho-beta-D-ribosyl)-5-[(5-phospho-beta-D-ribosylamino)methylideneamino]imidazole-4-carboxamide [RHEA:20049]
  1-(5-phospho-beta-D-ribosyl)-ATP + H2O = 1-(5-phospho-beta-D-ribosyl)-5'-AMP + diphosphate + H(+) [RHEA:22828]
Step 4 of 9: 1-(5-phosphoribosyl)-5-[(5-phosphoribosylamino)methylideneamino]imidazole-4-carboxamide isomerase (EC 5.3.1.16). Genes: hisA (SAMN05421874_1359, A0A1G9PMH4)
  1-(5-phospho-beta-D-ribosyl)-5-[(5-phospho-beta-D-ribosylamino)methylideneamino]imidazole-4-carboxamide = 5-[(5-phospho-1-deoxy-D-ribulos-1-ylimino)methylamino]-1-(5-phospho-beta-D-ribosyl)imidazole-4-carboxamide [RHEA:15469]
Step 5 of 9: imidazole glycerol-phosphate synthase (EC 4.3.2.10). Genes: hisF (SAMN05421874_1357, A0A1G9PMN6)
  5-[(5-phospho-1-deoxy-D-ribulos-1-ylimino)methylamino]-1-(5-phospho-beta-D-ribosyl)imidazole-4-carboxamide + L-glutamine = D-erythro-1-(imidazol-4-yl)glycerol 3-phosphate + 5-amino-1-(5-phospho-beta-D-ribosyl)imidazole-4-carboxamide + L-glutamate + H(+) [RHEA:24793]
Step 5 of 9: imidazole glycerol-phosphate synthase (EC 4.3.2.10); glutaminase (EC 3.5.1.2). Genes: hisH (SAMN05421874_13511, A0A1G9PMS2)
  5-[(5-phospho-1-deoxy-D-ribulos-1-ylimino)methylamino]-1-(5-phospho-beta-D-ribosyl)imidazole-4-carboxamide + L-glutamine = D-erythro-1-(imidazol-4-yl)glycerol 3-phosphate + 5-amino-1-(5-phospho-beta-D-ribosyl)imidazole-4-carboxamide + L-glutamate + H(+) [RHEA:24793]
  L-glutamine + H2O = L-glutamate + NH4(+) [RHEA:15889]
Step 6 of 9: imidazoleglycerol-phosphate dehydratase (EC 4.2.1.19). Genes: hisB (SAMN05421874_13513, A0A1G9PN67)
  D-erythro-1-(imidazol-4-yl)glycerol 3-phosphate = 3-(imidazol-4-yl)-2-oxopropyl phosphate + H2O [RHEA:11040]
Step 7 of 9: histidinol-phosphate transaminase (EC 2.6.1.9). Genes: hisC (SAMN05421874_13514, A0A1G9PNV0)
  L-histidinol phosphate + 2-oxoglutarate = 3-(imidazol-4-yl)-2-oxopropyl phosphate + L-glutamate [RHEA:23744]
Step 8 of 9: histidinol-phosphatase (EC 3.1.3.15). Genes: SAMN05421874_13277 (A0A1G9NYE8)
  L-histidinol phosphate + H2O = L-histidinol + phosphate [RHEA:14465]
Step 9 of 9: histidinol dehydrogenase (EC 1.1.1.23). Genes: hisD (SAMN05421874_13515, A0A1G9PNC6)
  L-histidinol + 2 NAD(+) + H2O = L-histidine + 2 NADH + 3 H(+) [RHEA:20641]
